Organism: Aquilegia oxysepala
Source: MapMan bin assignment (PLAZA 5.0)

Genes assigned to this bin (1):
- Aqoxy6G00482

MapMan bin: Carbohydrate metabolism > starch metabolism > degradation > hydrolysis and phosphorolysis > plastidial glucanotransferase (DPE1)
Identifier: 3.2.3.3.3
Parent bin: Carbohydrate metabolism > starch metabolism > degradation > hydrolysis and phosphorolysis
